Phenylalanine metabolism in Schwartzia succinivorans DSM 10502
Subsystem of AGORA2 Schwartzia succinivorans DSM 10502, a genome-scale metabolic model of Schwartzia succinivorans DSM 10502, version 2.01. It holds 11 reactions and 14 genes.

1. 3-deoxy-D-arabino-heptulosonate 7-phosphate synthetase (DDPA), EC 4.1.2.15
   D-Erythrose 4-phosphate + H2O + Phosphoenolpyruvate -> 2-Dehydro-3-deoxy-D-arabino-heptonate 7-phosphate + phosphate  (cytosol)
   Genes: unknown genes and (BUA83_RS11795 or BUA83_RS00085)

2. 3-dehydroquinate synthase (DHQS), EC 4.2.3.4
   2-Dehydro-3-deoxy-D-arabino-heptonate 7-phosphate -> 3-Dehydroquinate + phosphate  (cytosol)
   Genes: BUA83_RS06000

3. 3-dehydroquinate dehydratase, irreversible (DHQTi), EC 4.2.1.10
   3-Dehydroquinate -> 3-Dehydroshikimate + H2O  (cytosol)
   Genes: BUA83_RS05395

4. shikimate dehydrogenase (SHK3Dr), EC 1.1.1.25
   3-Dehydroshikimate + H+ + NADPH <-> NADP+ + Shikimate  (cytosol)
   Genes: BUA83_RS11235

5. shikimate kinase (SHKK), EC 2.7.1.71
   ATP + Shikimate -> ADP + H+ + Shikimate 5-phosphate  (cytosol)
   Genes: BUA83_RS06005

6. 3-phosphoshikimate 1-carboxyvinyltransferase (PSCVT), EC 2.5.1.19
   Phosphoenolpyruvate + Shikimate 5-phosphate <-> 5-O-(1-Carboxyvinyl)-3-phosphoshikimate + phosphate  (cytosol)
   Genes: BUA83_RS05175

7. chorismate synthase (CHORS), EC 4.2.3.5
   5-O-(1-Carboxyvinyl)-3-phosphoshikimate -> chorismate + phosphate  (cytosol)
   Genes: BUA83_RS06010

8. chorismate mutase (CHORM), EC 5.4.99.5
   chorismate -> Prephenate  (cytosol)
   Genes: BUA83_RS06585

9. L-arogenate:2-oxoglutarate aminotransferase (LARGNAT), EC 2.6.1.57
   L-Arogenate + Oxaloacetate <-> L-aspartate + Prephenate  (cytosol)
   Genes: BUA83_RS11465 or BUA83_RS06615

10. prephenate dehydratase (PPNDH), EC 4.2.1.51
   H+ + Prephenate -> CO2 + H2O + keto-phenylpyruvate  (cytosol)
   Genes: BUA83_RS00080 or BUA83_RS09065

11. Phenylalanine Transaminase (PHETA1), EC 2.6.1.1, 2.6.1.42, 2.6.1.5, 2.6.1.57, 2.6.1.58, 2.6.1.9
   2-Oxoglutarate + L-phenylalanine <-> L-glutamate + keto-phenylpyruvate  (cytosol)
   Genes: (BUA83_RS11465 or BUA83_RS06615) or (unknown gene and BUA83_RS05055)

Genes: BUA83_RS06585, BUA83_RS06010, BUA83_RS11795, BUA83_RS00085, BUA83_RS06000, BUA83_RS05395, BUA83_RS11465, BUA83_RS06615, BUA83_RS05055, BUA83_RS00080, BUA83_RS09065, BUA83_RS05175, BUA83_RS11235, BUA83_RS06005